MapMan bin: External stimuli response > temperature > heat response > organellar chaperone (Clp-p/Clp-m)
Species: Dioscorea dumetorum
Database: MapMan bin assignment (PLAZA 5.0)
Identifier: 26.4.2.4
Parent bin: External stimuli response > temperature > heat response

Genes assigned to this bin (3):
- DDU485G0001
- DDU775G0182
- DDU274G0366
